Pathway: Ribosome biogenesis in eukaryotes - Acropora millepora
KEGG pathway amil03008
Organism: Acropora millepora (Eukaryotes > Animals > other Eumetazoa > Cnidarians)
Projected from a reference pathway through KEGG orthologs, so not all of it need apply to this organism.
Class: Genetic Information Processing > Translation

Genes:
  114957999: LOW QUALITY PROTEIN: ribonucleases P\/MRP protein subunit POP1-like [K01164; EC 3.1.26.5]
  114948491: 5S ribosomal RNA [K01981]
  114965095: casein kinase II subunit alpha-like [K03097; EC 2.7.11.1]
  114961122: casein kinase II subunit beta [K03115]
  114977853: translation initiation factor 6 [K03264]
  114976309: ribonuclease P\/MRP protein subunit POP5-like [K03537; EC 3.1.26.5]
  114976182: ribonuclease P protein subunit p29-like isoform X1 [K03538; EC 3.1.26.5]
  114950734: ribonuclease P protein subunit p30-like [K03539; EC 3.1.26.5]
  122958740: ribonuclease P protein subunit p30-like [K03539; EC 3.1.26.5]
  114976877: ribonuclease 3-like [K03685; EC 3.1.26.3]
  114960663: nucleolar GTP-binding protein [K06943]
  114955014: serine\/threonine-protein kinase RIO1-like [K07178; EC 2.7.11.1]
  114973108: serine\/threonine-protein kinase rio2-like [K07179; EC 2.7.11.1]
  114970097: 60S ribosomal export protein NMD3 [K07562]
  114960208: GTP-binding nuclear protein Ran [K07936]
  114956512: RNA 3'-terminal phosphate cyclase-like protein [K11108]
  114955698: H/ACA ribonucleoprotein complex subunit 1 [K11128]
  114963125: H/ACA ribonucleoprotein complex subunit 2 [K11129]
  114955233: H/ACA ribonucleoprotein complex subunit 4 [K11131; EC 5.4.99.-]
  114976183: RNA-binding protein NOB1 [K11883]
  114971157: 5'-3' exoribonuclease 1-like isoform X1 [K12618; EC 3.1.13.-]
  114975336: 5'-3' exoribonuclease 2-like isoform X1 [K12619; EC 3.1.13.-]
  114956675: NHP2-like protein 1 [K12845]
  114956075: oligoribonuclease [K13288; EC 3.1.-.-]
  114946822: nuclear RNA export factor [K14284]
  114955679: NTF2-related export protein 1/2 [K14285]
  114966327: exportin-1-like [K14290]
  114961570: small nucleolar RNA U3 [K14483]
  122961330: small nucleolar RNA U3 [K14483]
  114974815: N-acetyltransferase 10 [K14521; EC 2.3.1.-]
  114953913: ribonuclease P protein subunit p38-like [K14523; EC 3.1.26.5]
  114965238: uncharacterized protein LOC114965238 isoform X1 [K14525; EC 3.1.26.5]
  114977025: LOW QUALITY PROTEIN: ribonuclease P protein subunit p20-like [K14527; EC 3.1.26.5]
  122953277: ribonuclease P protein subunit p40-like isoform X1 [K14530; EC 3.1.26.5]
  114959514: ribosome assembly protein 1 [K14536; EC 3.6.5.-]
  114953259: nuclear GTP-binding protein [K14537]
  114977173: nuclear GTP-binding protein [K14538]
  114971159: large subunit GTPase 1 [K14539; EC 3.6.1.-]
  114968327: U3 small nucleolar RNA-associated protein 22 [K14544]
  122947671: ribosomal RNA-processing protein 7 homolog A-like isoform X1 [K14545]
  114975283: U3 small nucleolar RNA-associated protein 5 [K14546]
  114969416: U3 small nucleolar RNA-associated protein 4 [K14548]
  114975517: U3 small nucleolar RNA-associated protein 15 [K14549]
  114952816: U3 small nucleolar RNA-associated protein 10 [K14550]
  114961493: NET1-associated nuclear protein 1 (U3 small nucleolar RNA-associated protein 17) [K14552]
  114973058: U3 small nucleolar RNA-associated protein 18 [K14553]
  114952835: U3 small nucleolar RNA-associated protein 21 [K14554]
  114968928: U3 small nucleolar RNA-associated protein 13 [K14555]
  114959731: U3 small nucleolar RNA-associated protein 12 [K14556]
  114959438: U3 small nucleolar RNA-associated protein 6 [K14557]
  114947551: periodic tryptophan protein 2 [K14558]
  114962684: U3 small nucleolar ribonucleoprotein protein IMP3-like [K14560]
  122951646: U3 small nucleolar ribonucleoprotein protein IMP3-like [K14560]
  114976489: U3 small nucleolar ribonucleoprotein protein IMP4 [K14561]
  114955643: rRNA 2'-O-methyltransferase fibrillarin [K14563; EC 2.1.1.-]
  114962926: nucleolar protein 56 [K14564]
  114963785: U3 small nucleolar RNA-associated protein 24 [K14566]
  114972217: U3 small nucleolar RNA-associated protein 14 [K14567]
  114947893: ribosomal RNA small subunit methyltransferase NEP1-like [K14568; EC 2.1.1.260]
  114963010: ribosome biogenesis protein BMS1 [K14569]
  114962856: ribosome biogenesis ATPase [K14571]
  114954200: nucleolar protein 4 [K14573]
  114976308: ribosome maturation protein SDO1 [K14574]
  114950771: ATPase family gene 2 protein homolog A [K14575]
  114953834: adenylate kinase isoenzyme 6-like [K18532; EC 2.7.4.3]
